Cell wall organisation > pectin > rhamnogalacturonan I > modification and degradation > alpha-L-arabinofuranosidase activities > bifunctional alpha-L-arabinofuranosidase and beta-D-xylosidase (ASD)
Triticum aestivum, MapMan bin assignment (PLAZA 5.0)

Identifier: 21.3.2.2.4.1
Parent bin: Cell wall organisation > pectin > rhamnogalacturonan I > modification and degradation > alpha-L-arabinofuranosidase activities

Genes assigned to this bin (15):
- LOC123094687 (alpha-L-arabinofuranosidase 1-like)
- LOC123091621 (alpha-L-arabinofuranosidase 1)
- LOC123092288 (alpha-L-arabinofuranosidase 1)
- LOC123187423 (alpha-L-arabinofuranosidase 1)
- LOC123097626 (alpha-L-arabinofuranosidase 1)
- LOC123103087 (alpha-L-arabinofuranosidase 1)
- LOC123043625 (alpha-L-arabinofuranosidase 1)
- LOC123086376 (alpha-L-arabinofuranosidase 1)
- LOC123048656 (alpha-L-arabinofuranosidase 1)
- LOC123096548 (alpha-L-arabinofuranosidase 1)
- LOC123085717 (alpha-L-arabinofuranosidase 1)
- LOC123096592 (alpha-L-arabinofuranosidase 1)
- LOC123120439 (alpha-L-arabinofuranosidase 1)
- LOC123086399 (alpha-L-arabinofuranosidase 1)
- LOC123111290 (alpha-L-arabinofuranosidase 1)
